# Ubiquinone and other terpenoid-quinone biosynthesis - Rodentibacter haemolyticus
KEGG pathway rhae00130
Organism: Rodentibacter haemolyticus (Prokaryotes > Bacteria > other Gammaproteobacteria > Rodentibacter)
The steps and any description are KEGG's general ones. This genome's genes are matched to them by orthology.
Class: Metabolism > Metabolism of cofactors and vitamins

Ubiquinone (UQ), also called coenzyme Q, and plastoquinone (PQ) are electron carriers in oxidative phosphorylation and photosynthesis, respectively. The quinoid nucleus of ubiquinone is derived from the shikimate pathway; 4-hydroxybenzoate is directly formed from chorismate in bacteria, while it can be formed from either chorismate or tyrosine in yeast. The following biosynthesis of terpenoid moiety involves reactions of prenylation, decarboxylation, and three hydroxylations alternating with three methylations. The order of these reactions are somewhat different between bacteria and yeast. Phylloquinone (vitamin K1), menaquinone (vitamin K2), and tocopherol (vitamin E) are fat-soluble vitamins. Phylloquinone is a compound present in all photosynthetic plants serving as a cofactor for photosystem I-mediated electron transport. Menaquinone is an obligatory component of the electron-transfer pathway in bacteria.

Menaquinone biosynthesis, chorismate (+ polyprenyl-PP) => menaquinol (module M00116, partly present)
Step 1: Chorismate <=> Isochorismate (R01717, EC 5.4.4.2). Catalysed by menaquinone-specific isochorismate synthase: IHV77_03450.
Step 2: Isochorismate => 2-Succinyl-5-enolpyruvyl-6-hydroxy-3-cyclohexene-1-carboxylate. Isochorismate + 2-Oxoglutarate <=> 2-Succinyl-5-enolpyruvyl-6-hydroxy-3-cyclohexene-1-carboxylate + CO2 (R08165, EC 2.2.1.9). Catalysed by 2-succinyl-5-enolpyruvyl-6-hydroxy-3-cyclohexene-1-carboxylate synthase: IHV77_03455.
Step 3: 2-Succinyl-5-enolpyruvyl-6-hydroxy-3-cyclohexene-1-carboxylate => (1R,6R)-6-Hydroxy-2-succinylcyclohexa-2,4-diene-1-carboxylate. 2-Succinyl-5-enolpyruvyl-6-hydroxy-3-cyclohexene-1-carboxylate <=> (1R,6R)-6-Hydroxy-2-succinylcyclohexa-2,4-diene-1-carboxylate + Pyruvate (R08166, EC 4.2.99.20). Catalysed by 2-succinyl-6-hydroxy-2,4-cyclohexadiene-1-carboxylate synthase: menH (IHV77_03460).
Step 4: (1R,6R)-6-Hydroxy-2-succinylcyclohexa-2,4-diene-1-carboxylate => 2-Succinylbenzoate. 2-Succinylbenzoate + H2O <=> (1R,6R)-6-Hydroxy-2-succinylcyclohexa-2,4-diene-1-carboxylate (R04031, EC 4.2.1.113). Catalysed by o-succinylbenzoate synthase: menC (IHV77_08665).
Step 5: 2-Succinylbenzoate => 2-Succinylbenzoyl-CoA. ATP + 2-Succinylbenzoate + CoA <=> AMP + Diphosphate + 2-Succinylbenzoyl-CoA (R04030, EC 6.2.1.26). Catalysed by o-succinylbenzoate---CoA ligase: menE (IHV77_03675).
Step 6: 2-Succinylbenzoyl-CoA <=> 1,4-Dihydroxy-2-naphthoyl-CoA. 2-Succinylbenzoyl-CoA <=> 1,4-Dihydroxy-2-naphthoyl-CoA + H2O (R07263, EC 4.1.3.36). Catalysed by naphthoate synthase: menB (IHV77_08660).
Step 7: 1,4-Dihydroxy-2-naphthoyl-CoA => 1,4-Dihydroxy-2-naphthoate. 1,4-Dihydroxy-2-naphthoyl-CoA + H2O <=> 1,4-Dihydroxy-2-naphthoate + CoA (R07262, EC 3.1.2.28). Catalysed by 1,4-dihydroxy-2-naphthoyl-CoA hydrolase: IHV77_01895.
Step 8: 1,4-Dihydroxy-2-naphthoate + all-trans-Polyprenyl diphosphate => Demethylmenaquinol. all-trans-Polyprenyl diphosphate + 1,4-Dihydroxy-2-naphthoate <=> Demethylmenaquinol + Diphosphate + CO2 (R10757, EC 2.5.1.74). Catalysed by 1,4-dihydroxy-2-naphthoate polyprenyltransferase: IHV77_03525.
Step 9: Demethylmenaquinol => Menaquinol. Reaction R09736. No gene is listed for this step.

Further reactions
  Phylloquinone => Phylloquinol. Phylloquinone + NADH + H+ <=> Phylloquinol + NAD+ (R03816, EC 1.6.5.2). Catalysed by NAD(P)H dehydrogenase (quinone): IHV77_03625; NAD(P)H dehydrogenase (quinone): IHV77_06250, IHV77_09200.
  Menaquinone => Menaquinol. Menaquinone + H+ + NADH <=> Menaquinol + NAD+ (R02964, EC 1.6.5.2). Catalysed by NAD(P)H dehydrogenase (quinone): IHV77_03625; NAD(P)H dehydrogenase (quinone): IHV77_06250, IHV77_09200.

Compounds on the reference map, across all species
L-Tyrosine; 4-Hydroxybenzoate; p-Coumaroyl-CoA; Chorismate; Geranyl diphosphate; Geranylgeranyl diphosphate; Ubiquinol; trans-Cinnamate; Homogentisate; 4-Coumarate; Menaquinone; Isochorismate; 3-(4-Hydroxyphenyl)pyruvate; Phylloquinone; alpha-Tocopherol; gamma-Tocopherol; 2-Succinylbenzoate; 4-Hydroxybenzoyl-CoA; 2-Succinylbenzoyl-CoA; Phylloquinol; 1,4-Dihydroxy-2-naphthoate; (R)-3-(4-Hydroxyphenyl)lactate; 4-(beta-D-Glucosyloxy)benzoate; all-trans-Nonaprenyl diphosphate; Phytyl diphosphate; 2-Polyprenylphenol; (1R,6R)-6-Hydroxy-2-succinylcyclohexa-2,4-diene-1-carboxylate; Menaquinol; all-trans-Polyprenyl diphosphate; 4-Hydroxy-3-polyprenylbenzoate; Vitamin K1 epoxide; Spirodilactone; Geranylhydroquinone; 2-Phytyl-1,4-naphthoquinone; delta-Tocopherol; beta-Tocopherol; alpha-Tocotrienol; beta-Tocotrienol; gamma-Tocotrienol; delta-Tocotrienol; 1,4-Dihydroxy-2-naphthoyl-CoA; 2-Methyl-6-phytylquinol; 2,3-Dimethyl-5-phytylquinol; 2-Succinyl-5-enolpyruvyl-6-hydroxy-3-cyclohexene-1-carboxylate; Plastoquinol-9; Futalosine; Dehypoxanthine futalosine; Cyclic dehypoxanthine futalosine; 1,4-Dihydroxy-6-naphthoate; Shikonin; 2-Polyprenyl-6-hydroxyphenol; 2-Polyprenyl-6-methoxyphenol; 3,4-Dihydroxy-5-polyprenylbenzoate; 3-Methoxy-4-hydroxy-5-polyprenylbenzoate; 2-Methyl-6-solanyl-1,4-benzoquinol; Geranyl-hydroxybenzoate; 3''-Hydroxy-geranylhydroquinone; Deoxyshikonin; Dihydroechinofuran; Dihydroshikonofuran; Demethylmenaquinol; 2-Methoxy-6-all-trans-polyprenyl-1,4-benzoquinol; 5-Methoxy-2-methyl-3-(all-trans-polyprenyl)benzene-1,4-diol; 2,3-Epoxymenaquinone; 6-Geranylgeranyl-2-methylbenzene-1,4-diol; 6-Geranylgeranyl-2,3-dimethylbenzene-1,4-diol; 3-[(1-Carboxyvinyl)oxy]benzoate; 6-Amino-6-deoxyfutalosine; Demethylphylloquinol; 3-Demethylubiquinol; 2-Carboxy-1,4-naphthoquinone

Related pathways
  Oxidative phosphorylation; Phenylalanine, tyrosine and tryptophan biosynthesis; Terpenoid backbone biosynthesis
